CTP biosynthesis via de novo pathway in Aeropyrum camini SY1 = JCM 12091

Class: Pyrimidine metabolism. Proteins placed by automatic annotation (unreviewed entries).

Sub-pathway: UDP from UMP (UMPK route)
Step 1 of 1: UMP kinase (EC 2.7.4.22). Genes: pyrH (ACAM_0290, U3TEL0)
  UMP + ATP = UDP + ADP [RHEA:24400]

Sub-pathway: CTP from UDP
Step 2 of 2: CTP synthase (glutamine hydrolyzing) (EC 6.3.4.2). Genes: pyrG (ACAM_1006, U3TEL4)
  UTP + L-glutamine + ATP + H2O = CTP + L-glutamate + ADP + phosphate + 2 H(+) [RHEA:26426]
  UTP + NH4(+) + ATP = CTP + ADP + phosphate + 2 H(+) [RHEA:16597]
  L-glutamine + H2O = L-glutamate + NH4(+) [RHEA:15889]
